Organism: Acer truncatum
Source: MapMan bin assignment (PLAZA 5.0)

Genes assigned to this bin (1):
- Atru.chr7.1826

MapMan bin: Chromatin organisation > DNA methylation > RNA-directed DNA methylation (RdDM) pathway > endoribonuclease (DCL3)
Identifier: 12.5.1.8
Parent bin: Chromatin organisation > DNA methylation > RNA-directed DNA methylation (RdDM) pathway
